Trehalose biosynthesis in Tistrella mobilis KA081020-065

Class: Glycan biosynthesis. Proteins placed by automatic annotation (unreviewed entries).

Member: trehalose-phosphatase (EC 3.1.3.12). Genes: otsB (TMO_a0219, I3TS84)
  alpha,alpha-trehalose 6-phosphate + H2O = alpha,alpha-trehalose + phosphate [RHEA:23420]
Other members. Genes: glgX (TMO_a0212, I3TS77)
